Pathway: Carbon fixation in photosynthetic organisms - Herbiconiux sp. L3-i23
KEGG pathway heh00710
Organism: Herbiconiux sp. L3-i23 (Prokaryotes > Bacteria > Actinomycetota > Herbiconiux)
Genes are placed on KEGG's reference pathway by orthology. The organism may not use every step.
Class: Metabolism > Energy metabolism

Reductive pentose phosphate cycle (Calvin cycle) (module M00165, partly present):
1) CO2 + D-Ribulose 1,5-bisphosphate => 3-Phospho-D-glycerate. Reaction R00024. No gene is listed for this step.
2) 3-Phospho-D-glycerate => 3-Phospho-D-glyceroyl phosphate. ATP + 3-Phospho-D-glycerate <=> ADP + 3-Phospho-D-glyceroyl phosphate (R01512, EC 2.7.2.3). Catalysed by phosphoglycerate kinase: pgk (L3i23_15070).
3) 3-Phospho-D-glyceroyl phosphate => D-Glyceraldehyde 3-phosphate. D-Glyceraldehyde 3-phosphate + Orthophosphate + NAD+ <=> 3-Phospho-D-glyceroyl phosphate + NADH + H+ (R01061, EC 1.2.1.12). Catalysed by glyceraldehyde 3-phosphate dehydrogenase (phosphorylating): gap (L3i23_15080).
4) D-Glyceraldehyde 3-phosphate <=> Glycerone phosphate (R01015, EC 5.3.1.1). Catalysed by triosephosphate isomerase (TIM): tpiA (L3i23_15060).
5) D-Glyceraldehyde 3-phosphate + Glycerone phosphate => D-Fructose 1,6-bisphosphate. D-Fructose 1,6-bisphosphate <=> Glycerone phosphate + D-Glyceraldehyde 3-phosphate (R01068, EC 4.1.2.13). Catalysed by fructose-bisphosphate aldolase, class II: L3i23_08860, fba (L3i23_23330).
6) D-Fructose 1,6-bisphosphate => D-Fructose 6-phosphate. D-Fructose 1,6-bisphosphate + H2O <=> D-Fructose 6-phosphate + Orthophosphate (R00762, EC 3.1.3.11). Catalysed by fructose-1,6-bisphosphatase II: L3i23_23320.
7) D-Fructose 6-phosphate + D-Glyceraldehyde 3-phosphate <=> D-Erythrose 4-phosphate + D-Xylulose 5-phosphate (R01067, EC 2.2.1.1). Catalysed by transketolase: tktB (L3i23_03210), L3i23_03220, tktA (L3i23_14980).
8) D-Erythrose 4-phosphate + Glycerone phosphate => Sedoheptulose 1,7-bisphosphate. Sedoheptulose 1,7-bisphosphate <=> Glycerone phosphate + D-Erythrose 4-phosphate (R01829, EC 4.1.2.13). Catalysed by fructose-bisphosphate aldolase, class II: L3i23_08860, fba.
9) From the product of step 7: D-Erythrose 4-phosphate + D-Fructose 6-phosphate => Sedoheptulose 7-phosphate + D-Glyceraldehyde 3-phosphate. Sedoheptulose 7-phosphate + D-Glyceraldehyde 3-phosphate <=> D-Erythrose 4-phosphate + D-Fructose 6-phosphate (R08575, EC 2.2.1.2). Catalysed by transaldolase: talA (L3i23_14990).
10) From the product of step 8: Sedoheptulose 1,7-bisphosphate => Sedoheptulose 7-phosphate. Reaction R01845. No gene is listed for this step.
11) Sedoheptulose 7-phosphate + D-Glyceraldehyde 3-phosphate <=> D-Ribose 5-phosphate + D-Xylulose 5-phosphate (R01641, EC 2.2.1.1). Catalysed by transketolase: tktB, L3i23_03220, tktA.
12) D-Ribose 5-phosphate <=> D-Ribulose 5-phosphate (R01056, EC 5.3.1.6). Catalysed by ribose 5-phosphate isomerase B: L3i23_19930.
13) From the product of step 11: D-Xylulose 5-phosphate => D-Ribulose 5-phosphate. D-Ribulose 5-phosphate <=> D-Xylulose 5-phosphate (R01529, EC 5.1.3.1). Catalysed by ribulose-phosphate 3-epimerase: rpe (L3i23_15450).
14) D-Ribulose 5-phosphate => D-Ribulose 1,5-bisphosphate. Reaction R01523. No gene is listed for this step.
